Hippo signaling pathway - multiple species - Drosophila mojavensis
KEGG pathway dmo04392
Organism: Drosophila mojavensis (Eukaryotes > Animals > Insects > Diptera)
Derived from the reference map by orthology, which does not show that the pathway is active here.
Class: Environmental Information Processing > Signal transduction

[Interactions and regulation (reference wiring, genes placed by orthology)]
  Dmoj_GI18019 [DCHS1_2] indirectly activates Dmoj_GI10447 [WWC1].
  Dmoj_GI16125 [FAT4] indirectly activates Dmoj_GI10447 [WWC1].
  Dmoj_GI10441 [CSNK1E] indirectly activates Dmoj_GI10447 [WWC1].
  Dmoj_GI10447 [WWC1] indirectly activates the complex of Dmoj_GI10759 [SAV1] + Dmoj_GI20569 [STK3].
  Dmoj_GI24577 [RASSF2_4] inhibits Dmoj_GI20569 [STK3].
  Dmoj_GI20569 [STK3] activates Dmoj_GI10631 [LATS1_2] and Dmoj_GI22385 [MOB1] by phosphorylation.
  Dmoj_GI18019 [DCHS1_2] indirectly activates the complex of Dmoj_GI10447 [WWC1] + Dmoj_GI21679 [EX].
  Dmoj_GI16125 [FAT4] indirectly activates the complex of Dmoj_GI10447 [WWC1] + Dmoj_GI21679 [EX].
  Dmoj_GI10441 [CSNK1E] indirectly activates the complex of Dmoj_GI10447 [WWC1] + Dmoj_GI21679 [EX].
  Dmoj_GI10447 [WWC1] indirectly activates the complex of Dmoj_GI10759 [SAV1] + Dmoj_GI20569 [STK3].

[Genes]
  Dmoj_GI18019: uncharacterized protein [K16507]
  Dmoj_GI16125: uncharacterized protein [K16669]
  Dmoj_GI10441: uncharacterized protein [K08960; EC 2.7.11.1]
  Dmoj_GI11019: uncharacterized protein, isoform
  Dmoj_GI10447: uncharacterized protein [K16685]
  Dmoj_GI20569: uncharacterized protein [K04412]
  Dmoj_GI10759: uncharacterized protein [K16686]
  Dmoj_GI10631: uncharacterized protein [K08791; EC 2.7.11.1]
  Dmoj_GI22385: uncharacterized protein [K06685]
  Dmoj_GI21753: uncharacterized protein, isoform
  Dmoj_GI18856: uncharacterized protein, isoform
  Dmoj_GI14876: uncharacterized protein, isoform
  Dmoj_GI21679: uncharacterized protein [K16683]
  Dmoj_GI24577: uncharacterized protein [K09851]
  Dmoj_GI22988: uncharacterized protein [K02218; EC 2.7.11.1]
  Dmoj_GI10198: uncharacterized protein [K04409; EC 2.7.11.1]
  Dmoj_GI23008: uncharacterized protein, isoform
